# Pentose and glucuronate interconversions - Pseudomonas benzopyrenica
KEGG pathway pben00040
Organism: Pseudomonas benzopyrenica (Prokaryotes > Bacteria > other Gammaproteobacteria > Pseudomonas)
Genes are placed on KEGG's reference pathway by orthology. The organism may not use every step.
Only part of this genome's gene assignments is listed here.
Class: Metabolism > Carbohydrate metabolism

Reactions
  D-Xylulose <=> D-Xylulose 5-phosphate. ATP + D-Xylulose <=> ADP + D-Xylulose 5-phosphate (R01639, EC 2.7.1.17). Catalysed by xylulokinase: xylB (V6W80_06875).
  D-Glucose 1-phosphate => UDP-glucose. UTP + D-Glucose 1-phosphate <=> Diphosphate + UDP-glucose (R00289, EC 2.7.7.9). Catalysed by UTP--glucose-1-phosphate uridylyltransferase: galU (V6W80_10250).
  D-Mannonate <=> 2-Dehydro-3-deoxy-D-gluconate. D-Mannonate <=> 2-Dehydro-3-deoxy-D-gluconate + H2O (R05606, EC 4.2.1.8). Catalysed by mannonate dehydratase: manD (V6W80_12970).
  D-Xylose <=> D-Xylulose (R01432, EC 5.3.1.5). Catalysed by xylose isomerase: xylA (V6W80_01400).
  D-Ribulose 5-phosphate <=> D-Xylulose 5-phosphate (R01529, EC 5.1.3.1). Catalysed by ribulose-phosphate 3-epimerase: rpe (V6W80_01900).
